Lysinibacillus sphaericus IAB59

Carbohydrate-active enzymes of this genome, by CAZy family (locus or protein name [GenBank protein]).
Taxonomy ID: 1421
Lineage: cellular organisms; Bacteria; Bacillati; Bacillota; Bacilli; Caryophanales; Bacillaceae; Lysinibacillus
Glycoside Hydrolases (GH) in 15 proteins; GlycosylTransferases (GT) in 26 proteins; Polysaccharide Lyases (PL) in 1 proteins; Carbohydrate Esterases (CE) in 10 proteins; Auxiliary Activitys (AA) in 1 proteins; Carbohydrate-Binding Modules (CBM) in 16 proteins

GH3 (1): J2D51_09065 (NagZ) [QTB28732.1]
GH5 (1): J2D51_06495 (fragment) [QTB28276.1]
GH13 (1): J2D51_03445 [QTB29201.1]
GH18 (1): J2D51_18660 [QTB29427.1]
GH23 (1): J2D51_03530 [QTB29203.1]
GH73 (3): J2D51_11440 [QTB29149.1]; J2D51_03060 [QTB27653.1]; J2D51_02695 [QTB27589.1]
GH73+CBM50 (1): J2D51_08455 [QTB29284.1]
GH126 (1): J2D51_15470 [QTB25705.1]
GH170 (1): J2D51_16205 [QTB25839.1]
GHnc (2): J2D51_11610 [QTB25036.1]; J2D51_09920 [QTB28888.1]
GT1 (1): J2D51_11230 [QTB29109.1]
GT2 (8): J2D51_18670 [QTB26252.1]; J2D51_12410 [QTB25170.1]; J2D51_15455 [QTB29386.1]; J2D51_01950 [QTB27453.1]; J2D51_00675 [QTB27232.1]; J2D51_05485 [QTB28100.1]; J2D51_14365 [QTB25506.1]; J2D51_19585 [QTB26416.1]
GT4 (5): J2D51_05470 [QTB28097.1]; J2D51_14360 [QTB25505.1]; J2D51_05475 [QTB28098.1]; J2D51_18770 [QTB26269.1]; J2D51_07015 (BshA) [QTB28368.1]
GT26 (1): J2D51_02690 [QTB29194.1]
GT28 (1): J2D51_10895 [QTB29049.1]
GT51 (4): J2D51_02290 [QTB27514.1]; J2D51_17560 [QTB26085.1]; J2D51_07420 [QTB28442.1]; J2D51_18365 [QTB26197.1]
GT119 (5): J2D51_21340 [QTB26700.1]; J2D51_04525 (FtsW) [QTB27922.1]; J2D51_04325 [QTB27884.1]; J2D51_02110 [QTB27481.1]; J2D51_02985 [QTB27638.1]
GTnc (1): J2D51_01925 [QTB27448.1]
PL9 (1): J2D51_13905 [QTB25423.1]
CE4 (7): J2D51_15840 [QTB25772.1]; J2D51_22020 [QTB26827.1]; J2D51_20180 [QTB26506.1]; J2D51_18675 [QTB29428.1]; J2D51_01810 [QTB27426.1]; J2D51_13345 [QTB25329.1]; J2D51_10850 [QTB29040.1]
CE9 (3): J2D51_03675 (NagA) [QTB27765.1]; J2D51_16245 (NagA) [QTB29400.1]; J2D51_08710 (NagA) [QTB28671.1]
AA10+CBM5 (1): J2D51_12910 [QTB29342.1]
CBM13 (1): ORF [CAL33524.1]
CBM13+CBM13+CBM13+CBM13 (1): J2D51_02845 [QTB27613.1]
CBM50 (7): J2D51_16415 [QTB25876.1]; J2D51_07195 (SafA) [QTB28401.1]; J2D51_20365 [QTB26540.1]; J2D51_01610 [QTB27387.1]; J2D51_23590 [QTB27116.1]; J2D51_06185 [QTB29244.1]; J2D51_06780 [QTB28323.1]
CBM50+CBM50 (3): J2D51_03095 [QTB27660.1]; J2D51_23520 [QTB27102.1]; J2D51_23375 [QTB27077.1]
CBM50+CBM50+CBM50+GH18 (1): J2D51_17120 [QTB26003.1]
CBM50+CBM50+GH18 (1): J2D51_20970 [QTB29462.1]